GA12 biosynthesis

Organism: Glycine max
Source: Plant Reactome R-GMA-1119557; GO: gibberellin 12 biosynthetic process (GO:0033470)

Inferred computationally, by protein orthology, from the curated rice pathway; names of forms and residue numbers follow that pathway's proteins.

Part of: Hormone signaling, transport, and metabolism

Steps in order:

Step 1: Ent-kaurene oxidase
Equation: ent-kaur-16-ene + O2 + NADPH + H+ => H2O + NADP+ + ent-kaur-16-en-19-ol
Takes place in: cytosol
Where:
  ent-kaur-16-ene = ent-kaurene
Followed by: step 2

Step 2: ent-kaur-16-en-19-ol+NADPH+H++O2->ent-kaur-16-en-19-al+NADP++H2O
Equation: ent-kaur-16-en-19-ol + NADPH + H+ + O2 => ent-kaur-16-en-19-al + NADP+ + H2O
Takes place in: cytosol
Followed by: step 3

Step 3: ent-kaur-16-en-19-al+NADPH+H++O2->ent-kaurenoate+NADP++H2O
Equation: ent-kaur-16-en-19-al + NADPH + H+ + O2 => ent-kaurenoate + NADP+ + H2O
Takes place in: cytosol
Enzyme or catalyst: Ent-kaurene oxidase [endoplasmic reticulum membrane], ent-kaurene oxidase activity (EC 1.14.14.86)
Where:
  ent-kaurenoate = ent-kaur-16-en-19-oic acid
  Ent-kaurene oxidase = any of Homologues of ent-kaurene oxidase
  Homologues of ent-kaurene oxidase = any of LOC100814223, CYP701A16
Followed by: step 4

Step 4: Ent-kaurenoic acid oxidase
Equation: ent-kaurenoate + O2 + NADPH + H+ => ent-7-alpha-hydroxykaurenoate + H2O + NADP+
Takes place in: cytosol
Enzyme or catalyst: Homologues of Ent-kaurenoic acid oxidase (LOC_OS06G02019.1), ent-kaurenoic acid monooxygenase activity (EC 1.14.14.107)
Where:
  ent-7-alpha-hydroxykaurenoate = ent-7alpha-hydroxykaur-16-en-19-oic acid
  Homologues of Ent-kaurenoic acid oxidase (LOC_OS06G02019.1) = any of LOC100781238, LOC100813185
Followed by: step 5

Step 5: ent-7-alpha-hydroxykaurenoate+NADPH+H++O2->GA12-aldehyde+NADP++H2O
Equation: ent-7-alpha-hydroxykaurenoate + NADPH + H+ + O2 => GA12-aldehyde + NADP+ + H2O
Takes place in: cytosol
Enzyme or catalyst: Homologues of Ent-kaurenoic acid oxidase (LOC_OS06G02019.1), obsolete ent-7-alpha-hydroxykaurenoate oxidase activity
Where:
  GA12-aldehyde = gibberellin A12 aldehyde
Followed by: step 6

Step 6: GA12-aldehyde+NADPH+O2->GA12+NADP++H2O
Equation: GA12-aldehyde + NADPH + H+ + O2 => GA12 + NADP+ + H2O
Takes place in: cytosol
Enzyme or catalyst: Homologues of Ent-kaurenoic acid oxidase (LOC_OS06G02019.1), obsolete gibberellin 12-aldehyde oxidase activity
Where:
  GA12 = gibberellin A12

Members (4): CYP701A16, LOC100781238, LOC100813185, LOC100814223